D-xylose degradation I

Organism: Zea mays CML52
Source: MaizeGDB_E2P2_CML52 E2P2 pathway table (computationally predicted pathway/genome database)

Steps:
1. α-D-xylopyranose <=> α-D-xylulofuranose (EC 5.3.1.5; XYLISOM-RXN)
   enzyme: xylose isomerase, encoded by Zm00019ab057510, Zm00019ab060480, Zm00019ab093960, Zm00019ab107660, Zm00019ab160940, Zm00019ab184680, Zm00019ab248610, Zm00019ab317910, Zm00019ab334940, Zm00019ab338310, Zm00019ab338800
2. D-xylulose + ATP => H+ + D-xylulose 5-phosphate + ADP (EC 2.7.1.17; XYLULOKIN-RXN)
   enzyme: xylulokinase, encoded by Zm00019ab106680

Genes (12): Zm00019ab057510, Zm00019ab060480, Zm00019ab093960, Zm00019ab107660, Zm00019ab160940, Zm00019ab184680, Zm00019ab248610, Zm00019ab317910, Zm00019ab334940, Zm00019ab338310, Zm00019ab338800, Zm00019ab106680

Identifier: XYLCAT-PWY
Synonyms: D-xylose catabolism
Pathway class: D-xylose Degradation
Linked pathways: D-xylulose 5-phosphate -> pentose phosphate pathway (non-oxidative branch)
Evidence in the reference record: experimental
